RNA degradation - Staphylococcus parequorum
KEGG pathway spak03018
Organism: Staphylococcus parequorum (Prokaryotes > Bacteria > Bacilli > Staphylococcus)
The steps and any description are KEGG's general ones. This genome's genes are matched to them by orthology.
Only part of this genome's gene assignments is listed here.
Class: Genetic Information Processing > Folding, sorting and degradation

The correct processing, quality control and turnover of cellular RNA molecules are critical to many aspects in the expression of genetic information. In eukaryotes, two major pathways of mRNA decay exist and both pathways are initiated by poly(A) shortening of the mRNA. In the 5' to 3' pathway, this is followed by decapping which then permits the 5' to 3' exonucleolytic degradation of transcripts. In the 3' to 5' pathway, the exosome, a large multisubunit complex, plays a key role. The exosome exists in archaeal cells, too. In bacteria, endoribonuclease E, a key enzyme involved in RNA decay and processing, organizes a protein complex called degradosome. RNase E or R interacts with the phosphate-dependent exoribonuclease polynucleotide phosphorylase, DEAD-box helicases, and additional factors in the RNA-degrading complex.

Genes:
- pfkA (AAA453_07665): 6-phosphofructokinase 1 [K00850; EC 2.7.1.11]
- pnp (AAA453_10140): polyribonucleotide nucleotidyltransferase [K00962; EC 2.7.7.8]
- rho (AAA453_05945): transcription termination factor Rho [K03628]
- dnaK (AAA453_08210): molecular chaperone DnaK [K04043]
